D-glucarate degradation I in Fistulifera solaris
Subsystem of phaeogem Fistulifera solaris, a genome-scale metabolic model of Fistulifera solaris. It holds 3 reactions and 6 genes.

1. 5-Dehydro-4-deoxy-D-glucarate tartronate-semialdehyde-lyase
   5-dehydro-4-deoxy-D-glucarate <=> pyruvate + tartronate semialdehyde  (cytosol)
   Genes: FisN_1Lh520 and FisN_1Hh520

2. (R)-Glycerate:NAD+ oxidoreductase
   tartronate semialdehyde + NAD(P)H + H+ => D-glycerate + NAD(P)+  (cytosol)
   Genes: FisN_11Lh032 and FisN_11Hh032

3. glycerate kinase
   D-glycerate + ATP => H+ + 2-phospho-D-glycerate + ADP  (cytosol)
   Genes: FisN_3Hh472 and FisN_3Lh472

Genes: FisN_3Hh472, FisN_3Lh472, FisN_1Lh520, FisN_1Hh520, FisN_11Lh032, FisN_11Hh032